Proline biosynthesis in Ferribacterium limneticum 77

Genome GCF_020510565.1 (Betaproteobacteria); 4 of 4 orthologous groups present.

- ProB, Glutamate 5-kinase (COG0263; EC 2.7.2.11): KI610_RS03195 (WP_226497250.1, 373 aa)
  L-glutamate + ATP = L-glutamyl 5-phosphate + ADP
- ProA, Gamma-glutamyl phosphate reductase (COG0014; EC 1.2.1.41): KI610_RS17130 (WP_226496156.1, 418 aa)
  L-glutamate 5-semialdehyde + phosphate + NADP(+) = L-glutamyl 5-phosphate + NADPH + H(+)
- ProC, Pyrroline-5-carboxylate reductase (COG0345; EC 1.5.1.2): KI610_RS18345 (WP_226496381.1, 270 aa)
  (1) L-proline + NAD(+) = (S)-1-pyrroline-5-carboxylate + NADH + 2 H(+). (2) L-proline + NADP(+) = (S)-1-pyrroline-5-carboxylate + NADPH + 2 H(+)
- OCDMu, Ornithine cyclodeaminase (COG2423; EC 4.3.1.12): KI610_RS03670 (WP_226497338.1, 318 aa)
  L-ornithine = L-proline + NH4(+)
